Organism: Streptomyces palmae. Proteins placed by automatic annotation (unreviewed entries).

Sub-pathway: ppGpp from GTP
Step 1 of 2: GTP diphosphokinase (EC 2.7.6.5). Genes: E4099_10820 (A0A4Z0H8M3)
  GTP + ATP = guanosine 3'-diphosphate 5'-triphosphate + AMP [RHEA:22088]

Pathway: ppGpp biosynthesis (purine metabolism) in Streptomyces palmae.
